L-cysteine biosynthesis in Delftia lacustris

Class: Amino-acid biosynthesis. Proteins placed by automatic annotation (unreviewed entries).

Sub-pathway: L-cysteine from L-serine
Step 2 of 2: cysteine synthase (EC 2.5.1.47). Genes: cysK (I6G47_17440, A0A1H3Q8N9), cysM (I6G47_13135, A0A7T3DHY3)
  O-acetyl-L-serine + hydrogen sulfide = L-cysteine + acetate [RHEA:14829]
